L-cysteine biosynthesis in Lacticaseibacillus camelliae DSM 22697 = JCM 13995

Class: Amino-acid biosynthesis. Proteins placed by automatic annotation (unreviewed entries).

Sub-pathway: L-cysteine from L-serine
Step 1 of 2: serine O-acetyltransferase (EC 2.3.1.30). Genes: FC75_GL002237 (A0A0R2F1W4)
  L-serine + acetyl-CoA = O-acetyl-L-serine + CoA [RHEA:24560]
Step 2 of 2: cysteine synthase (EC 2.5.1.47). Genes: FC75_GL002238 (A0A0R2F8F8)
  O-acetyl-L-serine + hydrogen sulfide = L-cysteine + acetate [RHEA:14829]
